L-arginine biosynthesis in Tuber melanosporum Mel28

Class: Amino-acid biosynthesis. Proteins placed by automatic annotation (unreviewed entries).

Sub-pathway: L-arginine from L-ornithine and carbamoyl phosphate
Step 3 of 3: argininosuccinate lyase (EC 4.3.2.1). Genes: GSTUM_00006295001 (D5GDV6)
  2-(N(omega)-L-arginino)succinate = fumarate + L-arginine [RHEA:24020]

Sub-pathway: N(2)-acetyl-L-ornithine from L-glutamate
Step 1 of 4: amino-acid N-acetyltransferase (EC 2.3.1.1). Genes: GSTUM_00002507001 (D5G781)
  L-glutamate + acetyl-CoA = N-acetyl-L-glutamate + CoA + H(+) [RHEA:24292]
Step 1 of 4: amino-acid N-acetyltransferase (EC 2.3.1.1); glutamate N-acetyltransferase (EC 2.3.1.35). Genes: GSTUM_00005230001 (D5GAC3)
  L-glutamate + acetyl-CoA = N-acetyl-L-glutamate + CoA + H(+) [RHEA:24292]
  N(2)-acetyl-L-ornithine + L-glutamate = N-acetyl-L-glutamate + L-ornithine [RHEA:15349]

Not placed at a step:
Other members. Genes: GSTUM_00004655001 (D5G7N7), GSTUM_00003467001 (D5G9Z4), GSTUM_00008176001 (D5GHX7)
